Organism: Glaciihabitans INWT7, genome GCF_014217685.1 (Actinomycetota); 9 of 11 orthologous groups of one pathway present.

- Cdd, Cytidine deaminase (COG0295; EC 3.5.4.5): F1C58_RS02810 (WP_185202511.1, 136 aa)
  (1) cytidine + H2O + H(+) = uridine + NH4(+). (2) 2'-deoxycytidine + H2O + H(+) = 2'-deoxyuridine + NH4(+)
- SsnA, Cytosine deaminase (COG0402; EC 3.5.4.1): F1C58_RS03625 (WP_185202676.1, 424 aa), F1C58_RS03640 (WP_185202680.1, 428 aa), F1C58_RS06880 (WP_255461322.1, 441 aa)
  cytosine + H2O + H(+) = uracil + NH4(+)
- Upp, Uracil phosphoribosyltransferase (COG0035; EC 2.4.2.9): F1C58_RS01270 (WP_185202250.1, 210 aa)
  UMP + diphosphate = 5-phospho-alpha-D-ribose 1-diphosphate + uracil
- PyrR, Uracil phosphoribosyltransferase (COG2065; EC 2.4.2.9): F1C58_RS08210 (WP_185200666.1, 179 aa)
  UMP + diphosphate = 5-phospho-alpha-D-ribose 1-diphosphate + uracil
- DeoA, Thymidine phosphorylase (COG0213; EC 2.4.2.4): F1C58_RS02815 (WP_185202512.1, 432 aa)
  thymidine + phosphate = 2-deoxy-alpha-D-ribose 1-phosphate + thymine
- NrdB, Ribonucleotide reductase beta subunit (COG0208; EC 1.17.4.1): F1C58_RS13115 (WP_255461385.1, 348 aa)
  a 2'-deoxyribonucleoside 5'-diphosphate + [thioredoxin]-disulfide + H2O = a ribonucleoside 5'-diphosphate + [thioredoxin]-dithiol
- NrdA, Ribonucleotide reductase alpha subunit (COG0209; EC 1.17.4.1): F1C58_RS13120 (WP_185201516.1, 846 aa)
  a 2'-deoxyribonucleoside 5'-diphosphate + [thioredoxin]-disulfide + H2O = a ribonucleoside 5'-diphosphate + [thioredoxin]-dithiol
- Tdk, Thymidine kinase (COG1435; EC 2.7.1.21): F1C58_RS02225 (WP_185202405.1, 226 aa)
  thymidine + ATP = dTMP + ADP + H(+)
- URH1, Pyrimidine-specific ribonucleoside hydrolase (COG1957; EC 3.2.2.8): F1C58_RS02825 (WP_185202513.1, 315 aa), F1C58_RS09435 (WP_185200876.1, 309 aa)
  a pyrimidine ribonucleoside + H2O = a pyrimidine nucleobase + D-ribose
Not found in this genome: Udk (COG0572), Udp (COG2820)

Pathway or system: Pyrimidine salvage.
